# Redox homeostasis > hydrogen peroxide removal > ascorbate-glutathione cycle > monodehydroascorbate reductase (MDAR)

Organism: Arabidopsis thaliana
Source: MapMan bin assignment (Mercator4 X4, Ensembl Plants 39)

Genes assigned to this bin (4):
- MDAR6 (monodehydroascorbate reductase 6)
- MDHAR (monodehydroascorbate reductase)
- ATMDAR2 (Pyridine nucleotide-disulfide oxidoreductase family protein)
- MDAR1 (monodehydroascorbate reductase 1)

Identifier: 10.4.1.2
Parent bin: Redox homeostasis > hydrogen peroxide removal > ascorbate-glutathione cycle
